L-isoleucine biosynthesis in Microbacterium oryzae

Class: Amino-acid biosynthesis. Proteins placed by automatic annotation (unreviewed entries).

Sub-pathway: L-isoleucine from 2-oxobutanoate
Step 1 of 4: acetolactate synthase (EC 2.2.1.6). Genes: ilvN (D7D94_05265, A0A6I6DZS7), D7D94_05270 (A0A6I6E3X3)
  2 pyruvate + H(+) = (2S)-2-acetolactate + CO2 [RHEA:25249]
Step 2 of 4: ketol-acid reductoisomerase (NADP(+)) (EC 1.1.1.86); ketol-acid reductoisomerase [NAD(P)(+)] (EC 1.1.1.383). Genes: ilvC (D7D94_05260, A0A6I6E7B2)
  (2R)-2,3-dihydroxy-3-methylbutanoate + NADP(+) = (2S)-2-acetolactate + NADPH + H(+) [RHEA:22068]
  (2R,3R)-2,3-dihydroxy-3-methylpentanoate + NADP(+) = (S)-2-ethyl-2-hydroxy-3-oxobutanoate + NADPH + H(+) [RHEA:13493]
Step 3 of 4: dihydroxy-acid dehydratase (EC 4.2.1.9). Genes: ilvD (D7D94_05275, A0A6I6E648)
  (2R)-2,3-dihydroxy-3-methylbutanoate = 3-methyl-2-oxobutanoate + H2O [RHEA:24809]
  (2R,3R)-2,3-dihydroxy-3-methylpentanoate = (S)-3-methyl-2-oxopentanoate + H2O [RHEA:27694]
Step 3 of 4: dihydroxy-acid dehydratase (EC 4.2.1.9). Genes: ilvD (D7D94_09880, A0A6I6E225)
  (2R,3R)-2,3-dihydroxy-3-methylpentanoate = (S)-3-methyl-2-oxopentanoate + H2O [RHEA:27694]
  (2R)-2,3-dihydroxy-3-methylbutanoate = 3-methyl-2-oxobutanoate + H2O [RHEA:24809]
Step 4 of 4: branched-chain-amino-acid transaminase (EC 2.6.1.42). Genes: D7D94_04700 (A0A6I6E3L4)
  L-leucine + 2-oxoglutarate = 4-methyl-2-oxopentanoate + L-glutamate [RHEA:18321]
  L-isoleucine + 2-oxoglutarate = (S)-3-methyl-2-oxopentanoate + L-glutamate [RHEA:24801]
  L-valine + 2-oxoglutarate = 3-methyl-2-oxobutanoate + L-glutamate [RHEA:24813]
